Organism: Carica papaya
Source: MapMan bin assignment (PLAZA 5.0)

Genes assigned to this bin (2):
- Cpa.g.sc249.17
- Cpa.g.sc828.2

MapMan bin: Vesicle trafficking > post-Golgi trafficking > vesicle tethering > RAB5-RAB7-dependent pathway > RAB5 nucleotide exchange factor (VPS9)
Identifier: 22.3.4.5.2
Parent bin: Vesicle trafficking > post-Golgi trafficking > vesicle tethering > RAB5-RAB7-dependent pathway
